Aqcoe5G248000 targets
Aquilegia coerulea, PlantRegMap

Method: promoter scan with the factor's binding motif, no further support

Genes with the motif in their promoter (304):
Aqcoe0009s0028, Aqcoe0015s0010, Aqcoe0071s0001, Aqcoe0103s0002, Aqcoe0571s0001, Aqcoe1G003200, Aqcoe1G009100, Aqcoe1G014100, Aqcoe1G016200, Aqcoe1G024800, Aqcoe1G041300, Aqcoe1G044500, Aqcoe1G068000, Aqcoe1G083700, Aqcoe1G089900, Aqcoe1G100900, Aqcoe1G106000, Aqcoe1G115400, Aqcoe1G145600, Aqcoe1G154100, Aqcoe1G171500, Aqcoe1G175300, Aqcoe1G214100, Aqcoe1G215400, Aqcoe1G219500,
Aqcoe1G232100, Aqcoe1G237300, Aqcoe1G251800, Aqcoe1G265600, Aqcoe1G270400, Aqcoe1G278900, Aqcoe1G279000, Aqcoe1G296500, Aqcoe1G304500, Aqcoe1G332500, Aqcoe1G343800, Aqcoe1G344000, Aqcoe1G374800, Aqcoe1G378200, Aqcoe1G379000, Aqcoe1G427200, Aqcoe1G432200, Aqcoe1G432800, Aqcoe1G438100, Aqcoe1G449500, Aqcoe1G452000, Aqcoe1G457000, Aqcoe1G457100, Aqcoe1G468100, Aqcoe1G482600,
Aqcoe1G490500, Aqcoe1G490800, Aqcoe1G499800, Aqcoe1G500000, Aqcoe2G009500, Aqcoe2G013000, Aqcoe2G050000, Aqcoe2G081600, Aqcoe2G102800, Aqcoe2G109400, Aqcoe2G111000, Aqcoe2G114000, Aqcoe2G118600, Aqcoe2G118700, Aqcoe2G137400, Aqcoe2G145500, Aqcoe2G165300, Aqcoe2G173400, Aqcoe2G233400, Aqcoe2G245700, Aqcoe2G245800, Aqcoe2G253500, Aqcoe2G271900, Aqcoe2G277600, Aqcoe2G287800,
Aqcoe2G307000, Aqcoe2G330400, Aqcoe2G331100, Aqcoe2G332700, Aqcoe2G345900, Aqcoe2G351000, Aqcoe2G379300, Aqcoe2G387600, Aqcoe2G394400, Aqcoe2G403600, Aqcoe2G406700, Aqcoe2G422300, Aqcoe2G423800, Aqcoe2G426100, Aqcoe2G426900, Aqcoe2G431500, Aqcoe2G438200, Aqcoe3G007600, Aqcoe3G019000, Aqcoe3G020700, Aqcoe3G043200, Aqcoe3G043400, Aqcoe3G052600, Aqcoe3G061300, Aqcoe3G087900,
Aqcoe3G100900, Aqcoe3G102300, Aqcoe3G105800, Aqcoe3G107700, Aqcoe3G109300, Aqcoe3G110400, Aqcoe3G111800, Aqcoe3G114900, Aqcoe3G124600, Aqcoe3G127000, Aqcoe3G131800, Aqcoe3G132500, Aqcoe3G144300, Aqcoe3G195200, Aqcoe3G197300, Aqcoe3G206900, Aqcoe3G221300, Aqcoe3G242200, Aqcoe3G242300, Aqcoe3G245100, Aqcoe3G249600, Aqcoe3G258100, Aqcoe3G340400, Aqcoe3G344900, Aqcoe3G346100,
Aqcoe3G357200, Aqcoe3G361600, Aqcoe3G364000, Aqcoe3G366900, Aqcoe3G371900, Aqcoe3G386400, Aqcoe3G389300, Aqcoe3G411900, Aqcoe4G001900, Aqcoe4G002900, Aqcoe4G016400, Aqcoe4G021900, Aqcoe4G026700, Aqcoe4G027300, Aqcoe4G029300, Aqcoe4G031200, Aqcoe4G043300, Aqcoe4G104300, Aqcoe4G108200, Aqcoe4G109500, Aqcoe4G110300, Aqcoe4G116300, Aqcoe4G164000, Aqcoe4G169600, Aqcoe4G188000,
Aqcoe4G196700, Aqcoe4G197500, Aqcoe4G204700, Aqcoe4G208900, Aqcoe4G214400, Aqcoe4G242700, Aqcoe4G244000, Aqcoe4G260000, Aqcoe4G298000, Aqcoe4G302800, Aqcoe5G021300, Aqcoe5G028100, Aqcoe5G032900, Aqcoe5G043100, Aqcoe5G050000, Aqcoe5G056400, Aqcoe5G075600, Aqcoe5G105000, Aqcoe5G113300, Aqcoe5G124900, Aqcoe5G127300, Aqcoe5G133200, Aqcoe5G133400, Aqcoe5G140700, Aqcoe5G145900,
Aqcoe5G160300, Aqcoe5G161900, Aqcoe5G184400, Aqcoe5G185100, Aqcoe5G188000, Aqcoe5G196400, Aqcoe5G202300, Aqcoe5G204100, Aqcoe5G218600, Aqcoe5G223100, Aqcoe5G224700, Aqcoe5G233400, Aqcoe5G235900, Aqcoe5G237500, Aqcoe5G250500, Aqcoe5G258500, Aqcoe5G262100, Aqcoe5G270500, Aqcoe5G285600, Aqcoe5G301100, Aqcoe5G318600, Aqcoe5G323300, Aqcoe5G324500, Aqcoe5G326000, Aqcoe5G328700,
Aqcoe5G331500, Aqcoe5G338400, Aqcoe5G338800, Aqcoe5G352300, Aqcoe5G373800, Aqcoe5G386800, Aqcoe5G387700, Aqcoe5G400100, Aqcoe5G402500, Aqcoe5G405700, Aqcoe5G412500, Aqcoe5G426600, Aqcoe5G428700, Aqcoe5G442400, Aqcoe5G442500, Aqcoe5G448900, Aqcoe5G449300, Aqcoe5G458900, Aqcoe5G460200, Aqcoe5G462100, Aqcoe5G472600, Aqcoe6G003800, Aqcoe6G013300, Aqcoe6G028000, Aqcoe6G035000,
Aqcoe6G037700, Aqcoe6G054400, Aqcoe6G057200, Aqcoe6G059800, Aqcoe6G075000, Aqcoe6G084700, Aqcoe6G105000, Aqcoe6G117900, Aqcoe6G118500, Aqcoe6G122600, Aqcoe6G137000, Aqcoe6G157000, Aqcoe6G160700, Aqcoe6G162900, Aqcoe6G166900, Aqcoe6G167300, Aqcoe6G172200, Aqcoe6G177500, Aqcoe6G181700, Aqcoe6G182300, Aqcoe6G189400, Aqcoe6G189800, Aqcoe6G199100, Aqcoe6G221700, Aqcoe6G225400,
Aqcoe6G236600, Aqcoe6G236700, Aqcoe6G236900, Aqcoe6G237000, Aqcoe6G243200, Aqcoe6G263700, Aqcoe6G282100, Aqcoe6G290000, Aqcoe6G309100, Aqcoe6G310800, Aqcoe7G008800, Aqcoe7G008900, Aqcoe7G021700, Aqcoe7G026200, Aqcoe7G028500, Aqcoe7G030100, Aqcoe7G030200, Aqcoe7G071400, Aqcoe7G077000, Aqcoe7G100100, Aqcoe7G103600, Aqcoe7G104800, Aqcoe7G104900, Aqcoe7G107300, Aqcoe7G143900,
Aqcoe7G144600, Aqcoe7G148300, Aqcoe7G148800, Aqcoe7G175700, Aqcoe7G176600, Aqcoe7G192800, Aqcoe7G200600, Aqcoe7G211400, Aqcoe7G213300, Aqcoe7G234600, Aqcoe7G239300, Aqcoe7G272300, Aqcoe7G297600, Aqcoe7G310900, Aqcoe7G316900, Aqcoe7G317800, Aqcoe7G317900, Aqcoe7G334100, Aqcoe7G343400, Aqcoe7G343500, Aqcoe7G344600, Aqcoe7G344800, Aqcoe7G366300, Aqcoe7G381000, Aqcoe7G396200,
Aqcoe7G396600, Aqcoe7G404100, Aqcoe7G437800, Aqcoe7G439100
